Organism: Candidatus Paraburkholderia kirkii UZHbot1. Proteins placed by automatic annotation (unreviewed entries).

Sub-pathway: ADP-L-glycero-beta-D-manno-heptose from D-glycero-beta-D-manno-heptose 7-phosphate
Step 4 of 4: ADP-glyceromanno-heptose 6-epimerase (EC 5.1.3.20). Genes: hldD (BKIR_c7_1479, G4MGX4)
  ADP-D-glycero-beta-D-manno-heptose = ADP-L-glycero-beta-D-manno-heptose [RHEA:17577]

Pathway: ADP-L-glycero-beta-D-manno-heptose biosynthesis (nucleotide-sugar biosynthesis) in Candidatus Paraburkholderia kirkii UZHbot1.
